Glutathione biosynthesis in Sporisorium graminicola

Class: Sulfur metabolism. Proteins placed by automatic annotation (unreviewed entries).

Sub-pathway: glutathione from L-cysteine and L-glutamate
Step 1 of 2: glutamate--cysteine ligase (EC 6.3.2.2). Genes: EX895_001441 (A0A4U7KZ42)
  L-cysteine + L-glutamate + ATP = gamma-L-glutamyl-L-cysteine + ADP + phosphate + H(+) [RHEA:13285]
Step 2 of 2: glutathione synthase (EC 6.3.2.3). Genes: EX895_002864 (A0A4U7KU73)
  gamma-L-glutamyl-L-cysteine + glycine + ATP = glutathione + ADP + phosphate + H(+) [RHEA:13557]
